A KEGG organism pathway
Organism: Kluyvera genomosp. 3 (Prokaryotes > Bacteria > Enterobacteria > Kluyvera)
The steps and any description are KEGG's general ones. This genome's genes are matched to them by orthology.
Only part of this genome's gene assignments is listed here.

Reactions
- L-Tryptophan => Indole. L-Tryptophan + H2O <=> Indole + Pyruvate + Ammonia (R00673, EC 4.1.99.1). Catalysed by tryptophanase: tnaA (GY169_05145).
- 3-Hydroxyanthranilate => Cinnavalininate. 2 3-Hydroxyanthranilate + 4 Oxygen <=> Cinnavalininate + 2 Superoxide + 2 Hydrogen peroxide + 2 H+ (R02670, EC 1.11.1.21). Catalysed by catalase-peroxidase: katG (GY169_22900).
- Indolepyruvate => Indole-3-acetaldehyde. Indolepyruvate <=> Indole-3-acetaldehyde + CO2 (R01974, EC 4.1.1.74). Catalysed by indolepyruvate decarboxylase: GY169_06675.
- (Indol-3-yl)acetamide => Indole-3-acetate. (Indol-3-yl)acetamide + H2O <=> Indole-3-acetate + Ammonia (R03096, EC 3.5.1.4). Catalysed by amidase: GY169_09885.
- 2-Oxoadipate => Glutaryl-CoA. 2-Oxoadipate + CoA + NAD+ <=> Glutaryl-CoA + CO2 + NADH + H+ (R01933, EC 1.2.1.-). Catalysed by dihydrolipoyl dehydrogenase: lpdA (GY169_19425); 2-oxoglutarate dehydrogenase E2 component (dihydrolipoamide succinyltransferase): odhB (GY169_16735).
- Crotonoyl-CoA => (S)-3-Hydroxybutanoyl-CoA. (S)-3-Hydroxybutanoyl-CoA <=> Crotonoyl-CoA + H2O (R03026, EC 4.2.1.17). Catalysed by enoyl-CoA hydratase: GY169_11950; 3-hydroxyacyl-CoA dehydrogenase / enoyl-CoA hydratase / 3-hydroxybutyryl-CoA epimerase: fadJ (GY169_06910); 3-hydroxyacyl-CoA dehydrogenase / enoyl-CoA hydratase / 3-hydroxybutyryl-CoA epimerase / enoyl-CoA isomerase: fadB (GY169_22345).
- (S)-3-Hydroxybutanoyl-CoA => Acetoacetyl-CoA. (S)-3-Hydroxybutanoyl-CoA + NAD+ <=> Acetoacetyl-CoA + NADH + H+ (R01975, EC 1.1.1.35). Catalysed by 3-hydroxyacyl-CoA dehydrogenase / enoyl-CoA hydratase / 3-hydroxybutyryl-CoA epimerase: fadJ; 3-hydroxyacyl-CoA dehydrogenase / enoyl-CoA hydratase / 3-hydroxybutyryl-CoA epimerase / enoyl-CoA isomerase: fadB.
- Acetoacetyl-CoA => Acetyl-CoA. 2 Acetyl-CoA <=> CoA + Acetoacetyl-CoA (R00238, EC 2.3.1.9). Catalysed by acetyl-CoA C-acetyltransferase: GY169_04555.

This pathway is Tryptophan metabolism - Kluyvera genomosp. 3.
KEGG pathway kgn00380
Class: Metabolism > Amino acid metabolism
